One subsystem of AGORA2 Proteus vulgaris MGYG HGUT 02516, a genome-scale metabolic model of Proteus vulgaris MGYG HGUT 02516, version 2.01: 5 reactions and 8 genes.
Reactions are grouped by the subsystem they have in other AGORA2 strains.

1. (5-Glutamyl)-peptide:amino-acid 5-glutamyltransferase, EC 2.3.2.2
   L-3-Cyanoalanine + L-glutamate + H+ <-> gamma-Glutamyl-beta-cyanoalanine + H2O  (cytoplasm)
   Genes: Proteus_vulgaris_MGYG_HGUT_02516__.RAST.CDS.2123
   MetaNetX MNXR74185

2. (5-Glutamyl)-peptide:amino-acid 5-glutamyltransferase, EC 2.3.2.2
   L-3-Cyanoalanine + L-glutamate + 2 H+ -> gamma-Glutamyl-3-aminopropiononitrile + CO2 + H2O  (cytoplasm)
   Genes: Proteus_vulgaris_MGYG_HGUT_02516__.RAST.CDS.2123
   MetaNetX MNXR79647

3. Alanyl Aminopeptidase (Cys-Gly), EC 3.4.11.1, 3.4.11.2, 3.4.11.23, 3.4.13.-, 3.4.13.18
   L-cysteinylglycine + H2O -> L-cysteine + Glycine  (cytoplasm)
   Genes: Proteus_vulgaris_MGYG_HGUT_02516__.RAST.CDS.1032 or Proteus_vulgaris_MGYG_HGUT_02516__.RAST.CDS.2372 or Proteus_vulgaris_MGYG_HGUT_02516__.RAST.CDS.3168 or Proteus_vulgaris_MGYG_HGUT_02516__.RAST.CDS.1317 or Proteus_vulgaris_MGYG_HGUT_02516__.RAST.CDS.721 or Proteus_vulgaris_MGYG_HGUT_02516__.RAST.CDS.1509 or Proteus_vulgaris_MGYG_HGUT_02516__.RAST.CDS.721
   Rhea 28786; KEGG R00899; MetaNetX MNXR95828

4. Gamma-glutamyltransferase, EC 2.3.2.2
   L-cysteinylglycine + L-glutamate -> Reduced glutathione + H2O  (cytoplasm)
   Genes: Proteus_vulgaris_MGYG_HGUT_02516__.RAST.CDS.2123
   MetaNetX MNXR31648

5. glutathione disulfide reductase, EC 1.8.1.7
   2 Reduced glutathione + NADP+ <-> Oxidized glutathione + H+ + NADPH  (cytoplasm)
   Genes: Proteus_vulgaris_MGYG_HGUT_02516__.RAST.CDS.2756
   MetaNetX MNXR2826

Genes: Proteus_vulgaris_MGYG_HGUT_02516__.RAST.CDS.2123, Proteus_vulgaris_MGYG_HGUT_02516__.RAST.CDS.1032, Proteus_vulgaris_MGYG_HGUT_02516__.RAST.CDS.2372, Proteus_vulgaris_MGYG_HGUT_02516__.RAST.CDS.3168, Proteus_vulgaris_MGYG_HGUT_02516__.RAST.CDS.1317, Proteus_vulgaris_MGYG_HGUT_02516__.RAST.CDS.721, Proteus_vulgaris_MGYG_HGUT_02516__.RAST.CDS.1509, Proteus_vulgaris_MGYG_HGUT_02516__.RAST.CDS.2756

Subsystem: Glutathione metabolism